Organism: Trichechus manatus latirostris. Proteins placed by automatic annotation (unreviewed entries).

Sub-pathway: N-formimidoyl-L-glutamate from L-histidine
Step 1 of 3: histidine ammonia-lyase (EC 4.3.1.3). Genes: HAL (A0A2Y9DUN0)
  L-histidine = trans-urocanate + NH4(+) [RHEA:21232]
Step 2 of 3: urocanate hydratase (EC 4.2.1.49). Genes: UROC1 (A0A2Y9D6K4)
  4-imidazolone-5-propanoate = trans-urocanate + H2O [RHEA:13101]
Step 3 of 3: imidazolonepropionase (EC 3.5.2.7). Genes: AMDHD1 (A0A2Y9DU67)
  4-imidazolone-5-propanoate + H2O = N-formimidoyl-L-glutamate [RHEA:23660]

Not placed at a step:
Other members. Genes: FTCD (A0A2Y9FZL4)

Pathway: L-histidine degradation into L-glutamate (amino-acid degradation) in Trichechus manatus latirostris.
